Purine nucleoside salvage in Luteimonas salinisoli

Class: Purine metabolism. Proteins placed by automatic annotation (unreviewed entries).

Member: purine-nucleoside phosphorylase (EC 2.4.2.1). Genes: H0E84_06255 (A0A853JB35)
  a purine D-ribonucleoside + phosphate = a purine nucleobase + alpha-D-ribose 1-phosphate [RHEA:19805]
